MapMan bin: Lipid metabolism > lipid trafficking > endoplasmic reticulum-plastid lipid transfer > TGD lipid importer complex > permease component TGD1
Species: Magnolia biondii
Database: MapMan bin assignment (PLAZA 5.0)
Identifier: 5.8.2.2.1
Parent bin: Lipid metabolism > lipid trafficking > endoplasmic reticulum-plastid lipid transfer > TGD lipid importer complex

Genes assigned to this bin (1):
- MBI07_g20439_MAGBIO
